Secondary metabolism > terpenoids > terpene biosynthesis > mono-/sesquiterpene-/diterpene synthase
Lonicera japonica, MapMan bin assignment (PLAZA 5.0)

Identifier: 9.1.4.2
Parent bin: Secondary metabolism > terpenoids > terpene biosynthesis

Genes assigned to this bin (11):
- Lj1A1220T16
- Lj1A1220T17
- Lj1C1221T6
- Lj1C518G2
- Lj2C284T5
- Lj3C453G0
- Lj3P430T4
- Lj5C695T2
- Lj6A301T10
- Lj6A313T17
- Lj6C302T4
